Phosphatidylglycerol biosynthesis in Cadophora malorum

Class: Phospholipid metabolism. Proteins placed by automatic annotation (unreviewed entries).

Sub-pathway: phosphatidylglycerol from CDP-diacylglycerol
Step 1 of 2: CDP-diacylglycerol--glycerol-3-phosphate 1-phosphatidyltransferase (EC 2.7.8.5). Genes: IFR04_012036 (A0A8H7W8I6)
  a CDP-1,2-diacyl-sn-glycerol + sn-glycerol 3-phosphate = a 1,2-diacyl-sn-glycero-3-phospho-(1'-sn-glycero-3'-phosphate) + CMP + H(+) [RHEA:12593]
